Organism: Candidozyma haemuli. Proteins placed by automatic annotation (unreviewed entries).

Sub-pathway: L-ornithine and urea from L-arginine
Step 1 of 1: arginase (EC 3.5.3.1). Genes: CXQ85_004357 (A0A2V1ASL8)
  L-arginine + H2O = urea + L-ornithine [RHEA:20569]

Pathway: urea cycle (nitrogen metabolism) in Candidozyma haemuli.
